Enzyme classification > EC_3 hydrolases > EC_3.2 glycosylase
Arabidopsis thaliana, MapMan bin assignment (MapMan store resource 532)

Identifier: 50.3.2
Parent bin: Enzyme classification > EC_3 hydrolases

Genes assigned to this bin (158):
AT1G02460 AT1G05650 AT1G05660 AT1G09010 AT1G10640 AT1G19170 AT1G23460 AT1G30080 AT1G33220 AT1G48100 AT1G56710 AT1G60590 AT1G64760 AT1G65570 AT1G70500 AT1G77780 AT1G77790 AT1G80140 AT1G80170 AT2G04062 AT2G05790 AT2G16230 AT2G19440 AT2G23900 AT2G26600
AT2G27500 AT2G39640 AT2G43860 AT2G43870 AT2G43880 AT2G43890 AT3G04010 AT3G06770 AT3G07320 AT3G07820 AT3G07830 AT3G07840 AT3G07850 AT3G14040 AT3G15720 AT3G15800 AT3G16850 AT3G23770 AT3G24330 AT3G26720 AT3G42950 AT3G46570 AT3G47000 AT3G47010 AT3G47040
AT3G47050 AT3G48950 AT3G55430 AT3G55780 AT3G57790 AT3G59850 AT3G61490 AT3G61810 AT3G62110 AT3G62710 AT4G01890 AT4G16260 AT4G17180 AT4G18180 AT4G18340 AT4G19720 AT4G19730 AT4G19740 AT4G19750 AT4G19760 AT4G19770 AT4G19800 AT4G19820 AT4G23500 AT4G23820
AT4G26830 AT4G29360 AT4G31140 AT4G32370 AT4G32375 AT4G32380 AT4G33440 AT4G34480 AT4G35670 AT5G04885 AT5G11720 AT5G13980 AT5G14650 AT5G17200 AT5G18220 AT5G20390 AT5G20560 AT5G20870 AT5G20940 AT5G20950 AT5G24318 AT5G27530 AT5G39910 AT5G41870 AT5G42720
AT5G44830 AT5G44840 AT5G48140 AT5G49215 AT5G55180 AT5G56590 AT5G58090 AT5G58480 AT5G64790 AT5G66150 AT5G67460 ATA27 BETAG4 BG1 BG3 BG5 BGL2 BGLU1 BGLU10 BGLU11 BGLU12 BGLU13 BGLU14 BGLU15 BGLU16
BGLU17 BGLU18 BGLU19 BGLU2 BGLU21 BGLU22 BGLU24 BGLU25 BGLU27 BGLU28 BGLU29 BGLU3 BGLU31 BGLU32 BGLU33 BGLU4 BGLU40 BGLU41 BGLU43 BGLU44 BGLU5 BGLU6 BGLU7 BGLU8 BGLU9
ChiC DIN2 FUC1 HGL1 MEE48 PEN2 PGA4 PYK10
